One subsystem of EMBL GEMs Granulicella mallensis MP5ACTX8, a genome-scale metabolic model of Granulicella mallensis MP5ACTX8: 4 reactions and 1 gene.
The model file names no subsystems; reactions are grouped by the subsystem or pathway that their identifiers have in BiGG, VMH, KEGG or MetaCyc, so a group may be only a fragment of its pathway.

1. FMN reductase  NADPH dependent
   FMN + H+ + NADPH -> NADP+ + Flavin mononucleotide reduced  (cytosol)

2. Menaquinol oxidase  71 protons
   2 H+ [cytosol] + 0.5 O2 [cytosol] + Menaquinol 7 [cytosol] -> H2O [cytosol] + 2 H+ [extracellular space] + Menaquinone 7 [cytosol]

3. NADH dehydrogenase  Menaquinone 7  no proton
   H+ + NADH + Menaquinone 7 -> NAD+ + Menaquinol 7  (cytosol)
   Genes: WP_014263831.1

4. Menauinol oxidase  72 protons
   4 H+ [cytosol] + 0.5 O2 [cytosol] + Menaquinol 7 [cytosol] -> H2O [cytosol] + 4 H+ [extracellular space] + Menaquinone 7 [cytosol]

Subsystem: Membrane bioenergetics